Streptomyces lividans TK24 (jmcamza/biotech-strains-gems): Pyrimidine metabolism
Organism: Streptomyces lividans TK24
4 reactions and 3 genes.
The model file names no subsystems; reactions are grouped by the subsystem or pathway that their identifiers have in BiGG, VMH, KEGG or MetaCyc, so a group may be only a fragment of its pathway.

reaction | equation | compartment | EC | gene rule | PMID
DCTPD2: DCTP deaminase | CTP + H+ + H2O => Ammonium + UTP | cytosol | 3.5.4.13 | WP_003975261.1 | -
ITCY: ITP:cytidine 5'-phosphotransferase | Cytidine + ITP => CMP + H+ + IDP | cytosol | 2.7.1.48 | WP_011027317.1 | -
TMDS3: Thymidylate synthase (FAD dependent) | DUMP + H+ + 5,10-Methylenetetrahydrofolate + Nicotinamide adenine dinucleotide phosphate - reduced => DTMP + Nicotinamide adenine dinucleotide phosphate + 5,6,7,8-Tetrahydrofolate | cytosol | 2.1.1.148 | WP_003973284.1 | -
URIK3: Uridine kinase (ITP:Uridine) | ITP + Uridine => H+ + IDP + UMP | cytosol | 2.7.1.48 | WP_011027317.1 | -